# Chromatin organisation > histone chaperone activities > CAF1 histone chaperone complex

Organism: Lotus japonicus
Source: MapMan bin assignment (PLAZA 5.0)

Chromatin organisation > histone chaperone activities > CAF1 histone chaperone complex > component CAF1a/FAS1 (1):
Lj1g0024601

Chromatin organisation > histone chaperone activities > CAF1 histone chaperone complex > component CAF1b/FAS2 (2):
Lj3g0011305 Lj4g0023934

Chromatin organisation > histone chaperone activities > CAF1 histone chaperone complex > component CAF1c/MSI (4):
- Lj3g0016305
- Lj3g0026582
- Lj4g0023238
- Lj6g0024794

Identifier: 12.2.1
Parent bin: Chromatin organisation > histone chaperone activities
Child terms with annotated genes: Chromatin organisation > histone chaperone activities > CAF1 histone chaperone complex > component CAF1a/FAS1 (1); Chromatin organisation > histone chaperone activities > CAF1 histone chaperone complex > component CAF1b/FAS2 (2); Chromatin organisation > histone chaperone activities > CAF1 histone chaperone complex > component CAF1c/MSI (4)
